L-arabinan degradation in Neurospora tetrasperma FGSC 2508

Class: Glycan metabolism. Proteins placed by automatic annotation (unreviewed entries).

Other members. Genes: NEUTE1DRAFT_117207 (F8MRH9), NEUTE1DRAFT_86116 (F8MUD8)
